One subsystem of EMBL GEMs Sphingomonas taxi ATCC 55669, a genome-scale metabolic model of Sphingomonas taxi ATCC 55669: 5 reactions and 4 genes.
The model file names no subsystems; reactions are grouped by the subsystem or pathway that their identifiers have in BiGG, VMH, KEGG or MetaCyc, so a group may be only a fragment of its pathway.

- 3 H2O + Beta-1,3/1,4-glucan (Barley, n=4, Glc beta1->3,4 Glc) => 4 D-Glucose in the cytosol. Glucan hydrolysis by beta-1,4- and beta-1,3 glucosidase, encoded by WP_052075795.1 or WP_052075803.1 or WP_081974436.1.
- 5 H2O + Beta-1,3/1,4-glucan (Barley, n=6, Glc beta1->3,4 Glc) => 6 D-Glucose in the cytosol. Glucan hydrolysis by beta-1,4- and beta-1,3 glucosidase, encoded by WP_052075795.1 or WP_052075803.1 or WP_081974436.1.
- 249 H2O + Beta-1,3/1,4-glucan (Barley, n=1500, Glc beta1->3,4 Glc) => 250 Beta-1,3/1,4-glucan (Barley, n=6, Glc beta1->3,4 Glc) in the extracellular space. Glucan hydrolysis by beta-1,4- and beta-1,3 glucosidase, encoded by WP_081974430.1.
- 309 H2O + Beta-1,3/1,4-glucan (Barley, n=1500, Glc beta1->3,4 Glc) => 180 Beta-1,3/1,4-glucan (Barley, n=4, Glc beta1->3,4 Glc) + 130 Beta-1,3/1,4-glucan (Barley, n=6, Glc beta1->3,4 Glc) in the extracellular space. Glucan hydrolysis by beta-1,4- and beta-1,3 glucosidase, encoded by WP_081974430.1.
- 374 H2O + Beta-1,3/1,4-glucan (Barley, n=1500, Glc beta1->3,4 Glc) => 375 Beta-1,3/1,4-glucan (Barley, n=4, Glc beta1->3,4 Glc) in the extracellular space. Glucan hydrolysis by beta-1,4- and beta-1,3 glucosidase, encoded by WP_081974430.1.

Genes: WP_052075795.1, WP_052075803.1, WP_081974436.1, WP_081974430.1

Subsystem: Glucan Metabolism